Organism: Arenibacter aquaticus. Proteins placed by automatic annotation (unreviewed entries).

Member: glutathione gamma-glutamate hydrolase (EC 3.4.19.13); gamma-glutamyltransferase (EC 2.3.2.2). Genes: ggt (EHW67_16170, A0A430JYH2)
  an S-substituted glutathione + H2O = an S-substituted L-cysteinylglycine + L-glutamate [RHEA:59468]
  an N-terminal (5-L-glutamyl)-[peptide] + an alpha-amino acid = 5-L-glutamyl amino acid + an N-terminal L-alpha-aminoacyl-[peptide] [RHEA:23904]
  glutathione + H2O = L-cysteinylglycine + L-glutamate [RHEA:28807]

Pathway: glutathione metabolism (sulfur metabolism) in Arenibacter aquaticus.
